# Cytoskeleton organisation > microtubular network > alpha-beta-Tubulin heterodimer

Organism: Lonicera japonica
Source: MapMan bin assignment (PLAZA 5.0)

Cytoskeleton organisation > microtubular network > alpha-beta-Tubulin heterodimer > component alpha-Tubulin (8):
Lj1A1135T88, Lj2A732T38, Lj4C747G4, Lj5A113T77, Lj5C221T6, Lj7A396T72, Lj9A461T46, Lj9C337T5

Identifier: 20.1.1
Parent bin: Cytoskeleton organisation > microtubular network
Child terms with annotated genes: Cytoskeleton organisation > microtubular network > alpha-beta-Tubulin heterodimer > component alpha-Tubulin (8)
